# Arachidonic acid metabolism - Numida meleagris (helmeted guineafowl)
KEGG pathway nmel00590
Organism: Numida meleagris (helmeted guineafowl) (Eukaryotes > Animals > Birds > Galliformes)
The steps and any description are KEGG's general ones. This genome's genes are matched to them by orthology.
Class: Metabolism > Lipid metabolism

[Reactions]
- Phosphatidylcholine <=> Arachidonate. Phosphatidylcholine + H2O <=> 1-Acyl-sn-glycero-3-phosphocholine + Arachidonate (R01317, EC 3.1.1.4). Catalysed by secretory phospholipase A2: 110386986, 110386987, PLA2G12A (110398621), 110399689, PLA2G12B (110400253), PLA2G10 (110405684), PLA2G3 (110406224), 110406422, 110406423, PROCA1 (110407907), 110408501, 110408502; phospholipase B1, membrane-associated: PLB1 (110396340); cytosolic phospholipase A2: 110401265, 110401489, 110401490, 110401665, 110401676, 110401864, 110401865, PLA2G4F (110401871), 110401872, PLA2G4A (110402446); calcium-independent phospholipase A2: PLA2G6 (110392785).
- Arachidonate => Prostaglandin G2. Arachidonate + 2 Oxygen <=> Prostaglandin G2 (R01590, EC 1.14.99.1). Catalysed by prostaglandin-endoperoxide synthase 1: PTGS1 (110406986); prostaglandin-endoperoxide synthase 2: PTGS2 (110402447).
- Prostaglandin G2 => Prostaglandin H2. Prostaglandin H2 + Acceptor + H2O <=> Prostaglandin G2 + Reduced acceptor (R00073, EC 1.14.99.1). Catalysed by prostaglandin-endoperoxide synthase 1: PTGS1; prostaglandin-endoperoxide synthase 2: PTGS2.
- Prostaglandin F2alpha => 15-Keto-prostaglandin F2alpha. Prostaglandin F2alpha + NAD+ <=> 15-Keto-prostaglandin F2alpha + NADH + H+ (R02683, EC 1.1.1.141). Catalysed by 15-hydroxyprostaglandin dehydrogenase (NAD): HPGD (110398268).
- Prostaglandin H2 <=> Prostaglandin E2 (R02265, EC 5.3.99.3). Catalysed by microsomal prostaglandin-E synthase 2: PTGES2 (110407090); microsomal prostaglandin-E synthase 1: PTGES (110407036); cytosolic prostaglandin-E synthase: PTGES3 (110389212).
- Prostaglandin E2 => (5Z,13E)-11alpha-Hydroxy-9,15-dioxoprost-5,13-dienoate. Prostaglandin E2 + NAD+ <=> (5Z,13E)-11alpha-Hydroxy-9,15-dioxoprost-5,13-dienoate + NADH + H+ (R02580, EC 1.1.1.141). Catalysed by 15-hydroxyprostaglandin dehydrogenase (NAD): HPGD.
- (5Z,13E)-11alpha-Hydroxy-9,15-dioxoprost-5,13-dienoate => (5Z)-11alpha-Hydroxy-9,15-dioxoprostanoate. (5Z)-11alpha-Hydroxy-9,15-dioxoprostanoate + NAD+ <=> (5Z,13E)-11alpha-Hydroxy-9,15-dioxoprost-5,13-dienoate + NADH + H+ (R04556, EC 1.3.1.48). Catalysed by prostaglandin reductase 3: PTGR3 (110394123); prostaglandin reductase 1: PTGR1 (110390003); prostaglandin reductase 2: PTGR2 (110401904).
- (5Z,13E)-11alpha-Hydroxy-9,15-dioxoprost-5,13-dienoate => (5Z)-11alpha-Hydroxy-9,15-dioxoprostanoate. (5Z)-11alpha-Hydroxy-9,15-dioxoprostanoate + NADP+ <=> (5Z,13E)-11alpha-Hydroxy-9,15-dioxoprost-5,13-dienoate + NADPH + H+ (R04557, EC 1.3.1.48). Catalysed by prostaglandin reductase 3: PTGR3; prostaglandin reductase 1: PTGR1; prostaglandin reductase 2: PTGR2.
- Prostaglandin E2 => Prostaglandin F2alpha. Prostaglandin F2alpha + NADP+ <=> Prostaglandin E2 + NADPH + H+ (R02581, EC 1.1.1.184, 1.1.1.189). Catalysed by carbonyl reductase 1: 110402739.
- Prostaglandin H2 <=> Prostaglandin D2 (R02266, EC 5.3.99.2). Catalysed by prostaglandin-H2 D-isomerase: 110406786; prostaglandin-H2 D-isomerase / glutathione transferase: HPGDS (110397718), synthase.
- Prostaglandin H2 <=> Thromboxane A2 (R02268, EC 5.3.99.5). Catalysed by thromboxane-A synthase: TBXAS1 (110394089).
- 15(S)-HPETE => (15S)-15-Hydroxy-5,8,11-cis-13-trans-eicosatetraenoate. 2 Glutathione + 15(S)-HPETE <=> Glutathione disulfide + (15S)-15-Hydroxy-5,8,11-cis-13-trans-eicosatetraenoate + H2O (R07035, EC 1.11.1.12). Catalysed by phospholipid-hydroperoxide glutathione peroxidase: GPX4 (110389092).
- 15(S)-HPETE <=> 15H-11,12-EETA (R07042, EC 1.14.14.1). Catalysed by cytochrome P450 family 2 subfamily C: 110399446; cytochrome P450 family 2 subfamily J: 110402810, 110402814.
- 15H-11,12-EETA => 11,12,15-THETA. 15H-11,12-EETA + H2O <=> 11,12,15-THETA (R07044, EC 1.14.14.1). Catalysed by cytochrome P450 family 2 subfamily J: 110402810, 110402814.
- 15(S)-HPETE <=> 11H-14,15-EETA (R07043, EC 1.14.14.1). Catalysed by cytochrome P450 family 2 subfamily C: 110399446; cytochrome P450 family 2 subfamily J: 110402810, 110402814.
- 11H-14,15-EETA => 11,14,15-THETA. 11H-14,15-EETA + H2O <=> 11,14,15-THETA (R07045, EC 1.14.14.1). Catalysed by cytochrome P450 family 2 subfamily J: 110402810, 110402814.
- Arachidonate => 5(S)-HPETE. Arachidonate + Oxygen <=> 5(S)-HPETE (R01595, EC 1.13.11.34). Catalysed by arachidonate 5-lipoxygenase: ALOX5 (110399270).
- 5(S)-HPETE => Leukotriene A4. 5(S)-HPETE <=> Leukotriene A4 + H2O (R03058, EC 1.13.11.34). Catalysed by arachidonate 5-lipoxygenase: ALOX5.
- Leukotriene A4 => Leukotriene B4. Leukotriene A4 + H2O <=> Leukotriene B4 (R03057, EC 3.3.2.6). Catalysed by leukotriene-A4 hydrolase: LTA4H (110396346).
- Leukotriene B4 => 12-Keto-leukotriene B4. Leukotriene B4 + NAD+ <=> 12-Keto-leukotriene B4 + H+ + NADH (R03863, EC 1.3.1.48). Catalysed by prostaglandin reductase 3: PTGR3; prostaglandin reductase 1: PTGR1; prostaglandin reductase 2: PTGR2.
- Leukotriene B4 => 12-Keto-leukotriene B4. Leukotriene B4 + NADP+ <=> 12-Keto-leukotriene B4 + H+ + NADPH (R03864, EC 1.3.1.48). Catalysed by prostaglandin reductase 3: PTGR3; prostaglandin reductase 1: PTGR1; prostaglandin reductase 2: PTGR2.
- Leukotriene A4 => Leukotriene C4. Leukotriene A4 + Glutathione <=> Leukotriene C4 (R03059, EC 4.4.1.20). Catalysed by leukotriene-C4 synthase: 110405439, 110405512.
- Leukotriene C4 => Leukotriene D4. Leukotriene C4 + H2O <=> Leukotriene D4 + L-Glutamate (R09875, EC 3.4.19.14). Catalysed by gamma-glutamyltranspeptidase / glutathione hydrolase / leukotriene-C4 hydrolase: GGT1 (110406262), GGT5 (110406263).
- 5(S)-HPETE => 5(S)-HETE. 2 Glutathione + 5(S)-HPETE <=> Glutathione disulfide + 5(S)-HETE + H2O (R07034, EC 1.11.1.12). Catalysed by phospholipid-hydroperoxide glutathione peroxidase: GPX4.
- 12(S)-HPETE <=> Hepoxilin A3 (R07039, EC 5.4.4.7). Catalysed by hydroperoxy icosatetraenoate dehydratase/isomerase: 110401191.
- 12(S)-HPETE <=> Hepoxilin B3 (R07040, EC 5.4.4.7). Catalysed by hydroperoxy icosatetraenoate dehydratase/isomerase: 110401191.
- 12(S)-HPETE => 12(S)-HETE. 2 Glutathione + 12(S)-HPETE <=> Glutathione disulfide + 12(S)-HETE + H2O (R13043, EC 1.11.1.12). Catalysed by phospholipid-hydroperoxide glutathione peroxidase: GPX4.
- 12(S)-HPETE => 12-OxoETE. 12(S)-HPETE <=> 12-OxoETE + H2O (R13045, EC 4.2.1.152). Catalysed by hydroperoxy icosatetraenoate dehydratase/isomerase: 110401191.
- 12(R)-HPETE => 12-OxoETE. 12(R)-HPETE <=> 12-OxoETE + H2O (R13044, EC 4.2.1.152). Catalysed by hydroperoxy icosatetraenoate dehydratase/isomerase: 110401191.
- Arachidonate => 20-HETE. Arachidonate + [Reduced NADPH---hemoprotein reductase] + Oxygen <=> 20-HETE + [Oxidized NADPH---hemoprotein reductase] + H2O (R07041, EC 1.14.14.80). Catalysed by long-chain fatty acid omega-monooxygenase: 110398345.
- Arachidonate => 19(S)-HETE. Arachidonate + [Reduced NADPH---hemoprotein reductase] + Oxygen <=> 19(S)-HETE + [Oxidized NADPH---hemoprotein reductase] + H2O (R07046, EC 1.14.14.1, 1.14.14.80). Catalysed by cytochrome P450 family 2 subfamily J: 110402810, 110402814; long-chain fatty acid omega-monooxygenase: 110398345.
- Arachidonate => 14,15-EET. Arachidonate + Oxygen + NADPH + H+ <=> 14,15-EET + NADP+ + H2O (R07048, EC 1.14.14.1). Catalysed by cytochrome P450 family 2 subfamily C: 110399446; cytochrome P450 family 2 subfamily J: 110402810, 110402814.
- Arachidonate => 11,12-EET. Arachidonate + Oxygen + NADPH + H+ <=> 11,12-EET + NADP+ + H2O (R07050, EC 1.14.14.1). Catalysed by cytochrome P450 family 2 subfamily C: 110399446; cytochrome P450 family 2 subfamily J: 110402810, 110402814.
- Arachidonate => 8,9-EET. Arachidonate + Oxygen + NADPH + H+ <=> 8,9-EET + NADP+ + H2O (R07051, EC 1.14.14.1). Catalysed by cytochrome P450 family 2 subfamily C: 110399446; cytochrome P450 family 2 subfamily J: 110402810, 110402814.
- Arachidonate => 5,6-EET. Arachidonate + Oxygen + NADPH + H+ <=> 5,6-EET + NADP+ + H2O (R07052, EC 1.14.14.1). Catalysed by cytochrome P450 family 2 subfamily C: 110399446; cytochrome P450 family 2 subfamily J: 110402810, 110402814.
- Arachidonate => 16(R)-HETE. Arachidonate + Oxygen + NADPH + H+ <=> 16(R)-HETE + NADP+ + H2O (R07054, EC 1.14.14.1). Catalysed by cytochrome P450 family 2 subfamily C: 110399446.
